Organism: Listeria fleischmannii 1991. Proteins placed by automatic annotation (unreviewed entries).

Sub-pathway: (S)-lactate from pyruvate
Step 1 of 1: L-lactate dehydrogenase (EC 1.1.1.27). Genes: ldh (X560_2692, A0A0J8GAD3), ldh (X560_0685, A0A0J8GD25), ldh (X560_2388, A0A0J8J1P7)
  (S)-lactate + NAD(+) = pyruvate + NADH + H(+) [RHEA:23444]

Pathway: pyruvate fermentation to lactate (fermentation) in Listeria fleischmannii 1991.
